MapMan bin: DNA damage response > homologous recombination repair (HR) > Smc5-Smc6 complex > NSE5-NSE6 subcomplex > component NSE6/SNI1
Species: Acer truncatum
Database: MapMan bin assignment (PLAZA 5.0)
Identifier: 14.3.6.3.2
Parent bin: DNA damage response > homologous recombination repair (HR) > Smc5-Smc6 complex > NSE5-NSE6 subcomplex

Genes assigned to this bin (1):
- Atru.chr10.1746
